A KEGG organism pathway
Organism: Sphingomonas aerolata (Prokaryotes > Bacteria > Alphaproteobacteria > Sphingomonas)
Genes are placed on KEGG's reference pathway by orthology. The organism may not use every step.

Reactions
  2-Hydroxy-2,4-pentadienoate => 4-Hydroxy-2-oxopentanoate. 2-Hydroxy-2,4-pentadienoate + H2O <=> 4-Hydroxy-2-oxopentanoate (R02601, EC 4.2.1.80). Catalysed by 2-keto-4-pentenoate hydratase: NEF64_08635.
  2-Hydroxymuconate <=> gamma-Oxalocrotonate (R03966, EC 5.3.2.6). Catalysed by 4-oxalocrotonate tautomerase: NEF64_15210.

This pathway is Dioxin degradation - Sphingomonas aerolata.
KEGG pathway saer00621
Class: Metabolism > Xenobiotics biodegradation and metabolism
